D-gluconate degradation in Protomyces lactucae-debilis

Class: Carbohydrate acid metabolism. Proteins placed by automatic annotation (unreviewed entries).

Member: gluconokinase (EC 2.7.1.12). Genes: BCR37DRAFT_352413 (A0A1Y2EU34)
  D-gluconate + ATP = 6-phospho-D-gluconate + ADP + H(+) [RHEA:19433]
